Organism: Beta vulgaris
Source: MapMan bin assignment (PLAZA 5.0)

Genes assigned to this bin (3):
- EL10Ac2g04893
- EL10Ac4g08432
- EL10Ac5g12503

MapMan bin: Nutrient uptake > metal homeostasis > iron > iron storage > non-haem ferritin
Identifier: 25.4.2.4.1
Parent bin: Nutrient uptake > metal homeostasis > iron > iron storage
